Fructose and mannose metabolism in Verrucomicrobia bacterium IMCC26134
Subsystem of KBase model GCF_000972765.1, a genome-scale metabolic model of Verrucomicrobia bacterium IMCC26134. It holds 10 reactions and 10 genes.
The model file names no subsystems; reactions are grouped by the subsystem or pathway that their identifiers have in BiGG, VMH, KEGG or MetaCyc, so a group may be only a fragment of its pathway.

reaction | equation | compartment | EC | gene rule | PMID
rxn01492_c0: ATP:D-fructose-1-phosphate 6-phosphotransferase | ATP + D-fructose-1-phosphate <-> ADP + H+ + D-fructose-1,6-bisphosphate | cytosol | 2.7.1.56 | IMCC26134_RS12165 | -
rxn03886_c0: D-sorbitol-6-phosphate:NAD 2-oxidoreductase | NAD + Sorbitol 6-phosphate <-> NADH + H+ + D-fructose-6-phosphate | cytosol | 1.1.1.140 | IMCC26134_RS00650 | -
rxn01870_c0: D-Fructose 1-phosphate D-glyceraldehyde-3-phosphate-lyase | D-fructose-1-phosphate <-> Glycerone-phosphate + D-Glyceraldehyde | cytosol | 4.1.2.13 | IMCC26134_RS08830 | -
rxn01621_c0: L-Rhamnulose-1-phosphate lactaldehyde-lyase | L-Rhamnulose 1-phosphate <-> Glycerone-phosphate + L-Lactaldehyde | cytosol | 4.1.2.19 | IMCC26134_RS08595 | -
rxn00640_c0: GDP:D-mannose-1-phosphate guanylyltransferase | GDP + D-Mannose1-phosphate <-> Phosphate + GDP-mannose | cytosol | 2.7.7.22 | IMCC26134_RS10110 | -
rxn00642_c0: GDP-mannose 4,6-hydro-lyase (GDP-4-dehydro-6-deoxy-D-mannose-forming) | GDP-mannose -> H2O + GDP-4-dehydro-D-rhamnose | cytosol | 4.2.1.47 | IMCC26134_RS02760 | -
rxn03962_c0: GDP-L-fucose:NADP+ 4-oxidoreductase (3,5-epimerizing) | NADP + GDP-L-fucose <-> NADPH + H+ + GDP-4-dehydro-D-rhamnose | cytosol | 1.1.1.271 | IMCC26134_RS02755 | -
rxn00634_c0: D-Glucitol:NAD+ 2-oxidoreductase | NAD + Sorbitol <-> NADH + H+ + D-Fructose | cytosol | 1.1.1.124, 1.1.1.138, 1.1.1.14 | IMCC26134_RS07690 | -
rxn01761_c0: L-Rhamnose ketol-isomerase | L-Rhamnose <-> L-Rhamnulose | cytosol | 5.3.1.14 | IMCC26134_RS08600 | -
rxn02161_c0: ATP:L-rhamnulose 1-phosphotransferase | ATP + L-Rhamnulose <-> ADP + H+ + L-Rhamnulose 1-phosphate | cytosol | 2.7.1.5 | IMCC26134_RS08590 | -